Protein biosynthesis > organelle machinery > plastidial ribosome > large ribosomal subunit proteome > component psRPL35
Calamus simplicifolius, MapMan bin assignment (PLAZA 5.0)

Identifier: 17.7.2.1.30
Parent bin: Protein biosynthesis > organelle machinery > plastidial ribosome > large ribosomal subunit proteome

Genes assigned to this bin (1):
- CALSI_Maker00013457
